L-methionine biosynthesis via de novo pathway in Mustela putorius furo

Class: Amino-acid biosynthesis. Proteins placed by automatic annotation (unreviewed entries).

Sub-pathway: L-methionine from L-homocysteine (BhmT route)
Step 1 of 1: betaine--homocysteine S-methyltransferase (EC 2.1.1.5). Genes: BHMT (M3Y0X4)
  L-homocysteine + glycine betaine = N,N-dimethylglycine + L-methionine [RHEA:22336]
